Organism: Medicago truncatula
Source: MapMan bin assignment (PLAZA 5.0)

Genes assigned to this bin (1):
- Medtr7g018630

MapMan bin: RNA processing > organelle machinery > pre-mRNA splicing > mitochondrial RNA splicing > group-II intron splicing > splicing factor (WTF9)
Identifier: 16.11.4.2.1.7
Parent bin: RNA processing > organelle machinery > pre-mRNA splicing > mitochondrial RNA splicing > group-II intron splicing
